Protein sumoylation in Fusarium heterosporum

Class: Protein modification. Proteins placed by automatic annotation (unreviewed entries).

Other members. Genes: FHETE_9675 (A0A8H5SS14), FHETE_7391 (A0A8H5T2W4), FHETE_516 (A0A8H5U1T5)
